Lysine degradation - Suttonella sp. R2A3
KEGG pathway sutr00310
Organism: Suttonella sp. R2A3 (Prokaryotes > Bacteria > other Gammaproteobacteria > Suttonella)
Projected from a reference pathway through KEGG orthologs, so not all of it need apply to this organism.
Class: Metabolism > Amino acid metabolism

## Reactions
5-Oxopentanoate <=> Glutarate. 5-Oxopentanoate + NAD+ + H2O <=> Glutarate + NADH + H+ (R02401, EC 1.2.1.20). Catalysed by succinate-semialdehyde dehydrogenase / glutarate-semialdehyde dehydrogenase: L0B52_05360, L0B52_07895.
(S)-2-Hydroxyglutarate => 2-Oxoglutarate. (S)-2-Hydroxyglutarate + Quinone <=> 2-Oxoglutarate + Hydroquinone (R12217, EC 1.1.5.13). Catalysed by (S)-2-hydroxyglutarate dehydrogenase: lhgO (L0B52_08295).
Crotonoyl-CoA => (S)-3-Hydroxybutanoyl-CoA. (S)-3-Hydroxybutanoyl-CoA <=> Crotonoyl-CoA + H2O (R03026, EC 4.2.1.17). Catalysed by 3-hydroxyacyl-CoA dehydrogenase / enoyl-CoA hydratase / 3-hydroxybutyryl-CoA epimerase: L0B52_09185.
(S)-3-Hydroxybutanoyl-CoA <=> Acetoacetyl-CoA. (S)-3-Hydroxybutanoyl-CoA + NAD+ <=> Acetoacetyl-CoA + NADH + H+ (R01975, EC 1.1.1.35). Catalysed by 3-hydroxyacyl-CoA dehydrogenase / enoyl-CoA hydratase / 3-hydroxybutyryl-CoA epimerase: L0B52_09185.
Acetoacetyl-CoA => Acetyl-CoA. 2 Acetyl-CoA <=> CoA + Acetoacetyl-CoA (R00238, EC 2.3.1.9). Catalysed by acetyl-CoA C-acetyltransferase: L0B52_00115, L0B52_04950.
2-Oxoadipate => (R)-2-Hydroxyglutarate. 2-Oxoadipate + Oxygen <=> (R)-2-Hydroxyglutarate + CO2 (R13011, EC 1.13.11.93). Catalysed by 2-oxoadipate dioxygenase/decarboxylase: L0B52_03730.
[Dihydrolipoyllysine-residue succinyltransferase] S-glutaryldihydrolipoyllysine => Glutaryl-CoA. Glutaryl-CoA + Enzyme N6-(dihydrolipoyl)lysine <=> CoA + [Dihydrolipoyllysine-residue succinyltransferase] S-glutaryldihydrolipoyllysine (R02571, EC 2.3.1.61). Catalysed by 2-oxoglutarate dehydrogenase E2 component (dihydrolipoamide succinyltransferase): sucB (L0B52_03640).
Enzyme N6-(dihydrolipoyl)lysine => Enzyme N6-(lipoyl)lysine. Enzyme N6-(dihydrolipoyl)lysine + NAD+ <=> Enzyme N6-(lipoyl)lysine + NADH + H+ (R07618, EC 1.8.1.4). Catalysed by dihydrolipoyl dehydrogenase: lpdA (L0B52_03635), lpdA (L0B52_03905).
L-Lysine <=> (3S)-3,6-Diaminohexanoate (R00461, EC 5.4.3.2). Catalysed by lysine 2,3-aminomutase: L0B52_08670.
D-Lysine <=> 6-Amino-2-oxohexanoate. D-Lysine + 2-Oxo acid <=> 6-Amino-2-oxohexanoate + D-Amino acid (R02851, EC 2.6.1.21). Catalysed by D-alanine transaminase: L0B52_05750.
4-Trimethylammoniobutanal => 4-Trimethylammoniobutanoate. 4-Trimethylammoniobutanal + NAD+ + H2O <=> 4-Trimethylammoniobutanoate + NADH + H+ (R03283, EC 1.2.1.3). Catalysed by aldehyde dehydrogenase (NAD+): L0B52_02085.
